# Nitrotoluene degradation - Vulcanisaeta distributa
KEGG pathway vdi00633
Organism: Vulcanisaeta distributa (Prokaryotes > Archaea > Thermoproteota > Vulcanisaeta)
Derived from the reference map by orthology, which does not show that the pathway is active here.
Class: Metabolism > Xenobiotics biodegradation and metabolism

## Reactions
2,4-Diamino-6-nitrotoluene <=> 2,4-Diamino-6-hydroxylaminotoluene (R08034, EC 1.12.99.6, 1.2.7.1). Catalysed by pyruvate ferredoxin oxidoreductase alpha subunit: Vdis_0523, Vdis_0694, Vdis_1937, Vdis_1987; pyruvate ferredoxin oxidoreductase beta subunit: Vdis_0524, Vdis_0695, Vdis_1986, Vdis_1938; pyruvate ferredoxin oxidoreductase delta subunit: Vdis_1988, Vdis_1936, Vdis_0522, Vdis_0693; pyruvate ferredoxin oxidoreductase gamma subunit: Vdis_1935, Vdis_0692, Vdis_1989; hydrogenase large subunit: Vdis_2308; hydrogenase small subunit: Vdis_2313.
2,4-Diamino-6-hydroxylaminotoluene <=> 2,4,6-Triaminotoluene (R08035, EC 1.8.1.22). Catalysed by dissimilatory sulfite reductase alpha subunit: Vdis_2098; dissimilatory sulfite reductase beta subunit: Vdis_2099.
